EMBL GEMs Sphingomonas adhaesiva NBRC 15099: Lysine biosynthesis
Organism: Sphingomonas adhaesiva NBRC 15099
3 reactions and 2 genes.
The model file names no subsystems; reactions are grouped by the subsystem or pathway that their identifiers have in BiGG, VMH, KEGG or MetaCyc, so a group may be only a fragment of its pathway.

1. L-2,3,4,5-tetrahydrodipicolinate N2-acetyltransferase (THPAT), EC 2.3.1.89
   Acetyl-CoA + H2O + 2,3,4,5-Tetrahydrodipicolinate => Coenzyme A + N-Acetyl-L-2-amino-6-oxopimelate  (cytosol)
   Genes: WP_066707599.1

2. E N-acetyl-L,L-diaminopimelate aminotransferase (ADAPAT), EC 2.6.1.-
   L-Glutamate + N-Acetyl-L-2-amino-6-oxopimelate <=> 2-Oxoglutarate + N6-Acetyl-LL-2,6-diaminoheptanedioate  (cytosol)
   Genes: WP_066711372.1

3. N-acetyl-L,L-diaminopimelate deacetylase (DAPDA), EC 3.5.1.47
   H2O + N6-Acetyl-LL-2,6-diaminoheptanedioate <=> LL-2,6-Diaminoheptanedioate + Acetate  (cytosol)